Chromatin organisation > post-translational histone modification > histone lysine methylation > histone methylation reader activities > histone H3K9 methylation reader (AGDP1)
Lupinus albus, MapMan bin assignment (PLAZA 5.0)

Identifier: 12.3.3.9.1
Parent bin: Chromatin organisation > post-translational histone modification > histone lysine methylation > histone methylation reader activities

Genes assigned to this bin (4):
Lalb_Chr02g0147681, Lalb_Chr06g0167411, Lalb_Chr15g0089071, Lalb_Chr21g0310171
